Isomerases: intramolecular oxidoreductases (EC 5.3) in the metabolic network rhea_YARLI of Yarrowia lipolytica (strain CLIB 122 / E 150) (Yeast) (Candida lipolytica)

- 1-(5-phosphoribosyl)-5-[(5-phosphoribosylamino)methylideneamino]imidazole-4-carboxamide isomerase: 1-(5-phospho-beta-D-ribosyl)-5-[(5-phospho-beta-D-ribosylamino)methylideneamino]imidazole-4-carboxamide <=> 5-[(5-phospho-1-deoxy-D-ribulos-1-ylimino)methylamino]-1-(5-phospho-beta-D-ribosyl)imidazole-4-carboxamide [generic compartment 1]. Genes: HIS6. EC 5.3.1.16
- S-methyl-5-thioribose-1-phosphate isomerase: 5-(methylsulfanyl)-alpha-D-ribose 1-phosphate <=> 5-(methylsulfanyl)-D-ribulose 1-phosphate [generic compartment 1]. Genes: MRI1. EC 5.3.1.23
- ribose-5-phosphate isomerase: aldehydo-D-ribose 5-phosphate <=> D-ribulose 5-phosphate [generic compartment 1]. Genes: RKI1. EC 5.3.1.6
- triose-phosphate isomerase: D-glyceraldehyde 3-phosphate <=> dihydroxyacetone phosphate [generic compartment 1]. Genes: TPI1. EC 5.3.1.1
